Cell Envelope Biosynthesis in Vibrio natriegens NBRC 15636 = ATCC 14048 = DSM 759
Subsystem of model_violacein_fad (27410/group-assignment-2021-group_1_vibrio_natriegens_2021), a genome-scale metabolic model of Vibrio natriegens NBRC 15636 = ATCC 14048 = DSM 759. It holds 122 reactions and 49 genes.
The model file names no subsystems; reactions are grouped by the subsystem or pathway that their identifiers have in BiGG, VMH, KEGG or MetaCyc, so a group may be only a fragment of its pathway.

reaction | equation | compartment | EC | gene rule | PMID
3OAR40: 3-oxoacyl-[acyl-carrier-protein] reductase (n-C4:0) | Acetoacetyl-ACP + H+ + NADPH <=> (3R)-3-Hydroxyacyl-[acyl-carrier protein] + NADP+ | cytosol | 1.1.1.100 | WP_014233979.1 or WP_020333736.1 or WP_020334192.1 or WP_024372813.1 | -
3HAD40: 3-hydroxyacyl-[acyl-carrier-protein] dehydratase (n-C4:0) | (3R)-3-Hydroxyacyl-[acyl-carrier protein] => But-2-enoyl-[acyl-carrier protein] + H2O | cytosol | 4.2.1.58 | WP_014231880.1 or WP_014232754.1 | -
EAR40x: Enoyl-[acyl-carrier-protein] reductase (NADH) (n-C4:0) | But-2-enoyl-[acyl-carrier protein] + H+ + NADH => Butyryl-ACP (n-C4:0ACP) + NAD+ | cytosol | 2.3.1.- | WP_020333770.1 | -
3OAS60: 3-oxoacyl-[acyl-carrier-protein] synthase (n-C6:0) | Butyryl-ACP (n-C4:0ACP) + H+ + Malonyl-[acyl-carrier protein] => 3-Oxohexanoyl-[acyl-carrier protein] + Acyl carrier protein + CO2 | cytosol | 2.3.1.86 | WP_014232490.1 or WP_014232616.1 or WP_020334842.1 | -
3OAR60: 3-oxoacyl-[acyl-carrier-protein] reductase (n-C6:0) | 3-Oxohexanoyl-[acyl-carrier protein] + H+ + NADPH <=> (R)-3-Hydroxyhexanoyl-[acyl-carrier protein] + NADP+ | cytosol | 2.3.1.86 | WP_014233979.1 or WP_020333736.1 or WP_020334192.1 or WP_024372813.1 | -
3HAD60: 3-hydroxyacyl-[acyl-carrier-protein] dehydratase (n-C6:0) | (R)-3-Hydroxyhexanoyl-[acyl-carrier protein] => H2O + Trans-Hex-2-enoyl-[acyl-carrier protein] | cytosol | 4.2.1.59 | WP_014231880.1 or WP_014232754.1 | -
EAR60x: Enoyl-[acyl-carrier-protein] reductase (NADH) (n-C6:0) | H+ + NADH + Trans-Hex-2-enoyl-[acyl-carrier protein] => Hexanoyl-ACP (n-C6:0ACP) + NAD+ | cytosol | 2.3.1.- | WP_020333770.1 | -
3OAS80: 3-oxoacyl-[acyl-carrier-protein] synthase (n-C8:0) | H+ + Hexanoyl-ACP (n-C6:0ACP) + Malonyl-[acyl-carrier protein] => 3-Oxooctanoyl-[acyl-carrier protein] + Acyl carrier protein + CO2 | cytosol | 2.3.1.86 | WP_014232490.1 or WP_014232616.1 or WP_020334842.1 | -
3OAR80: 3-oxoacyl-[acyl-carrier-protein] reductase (n-C8:0) | 3-Oxooctanoyl-[acyl-carrier protein] + H+ + NADPH <=> (R)-3-Hydroxyoctanoyl-[acyl-carrier protein] + NADP+ | cytosol | 2.3.1.86 | WP_014233979.1 or WP_020333736.1 or WP_020334192.1 or WP_024372813.1 | -
3HAD80: 3-hydroxyacyl-[acyl-carrier-protein] dehydratase (n-C8:0) | (R)-3-Hydroxyoctanoyl-[acyl-carrier protein] => H2O + Trans-Oct-2-enoyl-[acyl-carrier protein] | cytosol | 4.2.1.59 | WP_014231880.1 or WP_014232754.1 | -
EAR80x: Enoyl-[acyl-carrier-protein] reductase (NADH) (n-C8:0) | H+ + NADH + Trans-Oct-2-enoyl-[acyl-carrier protein] => NAD+ + Octanoyl-ACP (n-C8:0ACP) | cytosol | 2.3.1.- | WP_020333770.1 | -
3OAS100: 3-oxoacyl-[acyl-carrier-protein] synthase (n-C10:0) | H+ + Malonyl-[acyl-carrier protein] + Octanoyl-ACP (n-C8:0ACP) => 3-Oxodecanoyl-[acyl-carrier protein] + Acyl carrier protein + CO2 | cytosol | 2.3.1.86 | WP_014232490.1 or WP_014232616.1 or WP_020334842.1 | -
3OAR100: 3-oxoacyl-[acyl-carrier-protein] reductase (n-C10:0) | 3-Oxodecanoyl-[acyl-carrier protein] + H+ + NADPH <=> (R)-3-Hydroxydecanoyl-[acyl-carrier protein] + NADP+ | cytosol | 2.3.1.86 | WP_014233979.1 or WP_020333736.1 or WP_020334192.1 or WP_024372813.1 | -
3HAD100: 3-hydroxyacyl-[acyl-carrier-protein] dehydratase (n-C10:0) | (R)-3-Hydroxydecanoyl-[acyl-carrier protein] => H2O + Trans-Dec-2-enoyl-[acyl-carrier protein] | cytosol | 4.2.1.59 | WP_014231880.1 or WP_014232754.1 | -
EAR100x: Enoyl-[acyl-carrier-protein] reductase (NADH) (n-C10:0) | H+ + NADH + Trans-Dec-2-enoyl-[acyl-carrier protein] => Decanoyl-ACP (n-C10:0ACP) + NAD+ | cytosol | 2.3.1.- | WP_020333770.1 | -
3OAS120: 3-oxoacyl-[acyl-carrier-protein] synthase (n-C12:0) | Decanoyl-ACP (n-C10:0ACP) + H+ + Malonyl-[acyl-carrier protein] => 3-Oxododecanoyl-[acyl-carrier protein] + Acyl carrier protein + CO2 | cytosol | 2.3.1.86 | WP_014232490.1 or WP_014232616.1 or WP_020334842.1 | -
3OAR120: 3-oxoacyl-[acyl-carrier-protein] reductase (n-C12:0) | 3-Oxododecanoyl-[acyl-carrier protein] + H+ + NADPH <=> (R)-3-Hydroxydodecanoyl-[acyl-carrier protein] + NADP+ | cytosol | 2.3.1.86 | WP_014233979.1 or WP_020333736.1 or WP_020334192.1 or WP_024372813.1 | -
3HAD120: 3-hydroxyacyl-[acyl-carrier-protein] dehydratase (n-C12:0) | (R)-3-Hydroxydodecanoyl-[acyl-carrier protein] => H2O + Trans-Dodec-2-enoyl-[acyl-carrier protein] | cytosol | 4.2.1.59 | WP_014231880.1 or WP_014232754.1 | -
EAR120x: Enoyl-[acyl-carrier-protein] reductase (NADH) (n-C12:0) | H+ + NADH + Trans-Dodec-2-enoyl-[acyl-carrier protein] => Dodecanoyl-ACP (n-C12:0ACP) + NAD+ | cytosol | 2.3.1.- | WP_020333770.1 | -
3OAS140: 3-oxoacyl-[acyl-carrier-protein] synthase (n-C14:0) | Dodecanoyl-ACP (n-C12:0ACP) + H+ + Malonyl-[acyl-carrier protein] => 3-Oxotetradecanoyl-[acyl-carrier protein] + Acyl carrier protein + CO2 | cytosol | 2.3.1.86 | WP_014232490.1 or WP_014232616.1 or WP_020334842.1 | -
3OAR140: 3-oxoacyl-[acyl-carrier-protein] reductase (n-C14:0) | 3-Oxotetradecanoyl-[acyl-carrier protein] + H+ + NADPH <=> (R)-3-Hydroxytetradecanoyl-[acyl-carrier protein] + NADP+ | cytosol | 2.3.1.86 | WP_014233979.1 or WP_020333736.1 or WP_020334192.1 or WP_024372813.1 | -
3HAD140: 3-hydroxyacyl-[acyl-carrier-protein] dehydratase (n-C14:0) | (R)-3-Hydroxytetradecanoyl-[acyl-carrier protein] => H2O + Trans-Tetradec-2-enoyl-[acyl-carrier protein] | cytosol | 4.2.1.59 | WP_014231880.1 or WP_014232754.1 | -
EAR140x: Enoyl-[acyl-carrier-protein] reductase (NADH) (n-C14:0) | H+ + NADH + Trans-Tetradec-2-enoyl-[acyl-carrier protein] => Myristoyl-ACP (n-C14:0ACP) + NAD+ | cytosol | 2.3.1.- | WP_020333770.1 | -
3OAS160: 3-oxoacyl-[acyl-carrier-protein] synthase (n-C16:0) | H+ + Malonyl-[acyl-carrier protein] + Myristoyl-ACP (n-C14:0ACP) => 3-Oxohexadecanoyl-[acyl-carrier protein] + Acyl carrier protein + CO2 | cytosol | 2.3.1.86 | WP_014232490.1 or WP_014232616.1 or WP_020334842.1 | -
3OAR160: 3-oxoacyl-[acyl-carrier-protein] reductase (n-C16:0) | 3-Oxohexadecanoyl-[acyl-carrier protein] + H+ + NADPH <=> R-3-hydroxypalmitoyl-[acyl-carrier protein] + NADP+ | cytosol | 2.3.1.86 | WP_014233979.1 or WP_020333736.1 or WP_020334192.1 or WP_024372813.1 | -
3HAD160: 3-hydroxyacyl-[acyl-carrier-protein] dehydratase (n-C16:0) | R-3-hydroxypalmitoyl-[acyl-carrier protein] => H2O + Trans-Hexadec-2-enoyl-[acyl-carrier protein] | cytosol | 4.2.1.59 | WP_014231880.1 or WP_014232754.1 | -
EAR160x: Enoyl-[acyl-carrier-protein] reductase (NADH) (n-C16:0) | H+ + NADH + Trans-Hexadec-2-enoyl-[acyl-carrier protein] => NAD+ + Palmitoyl-ACP (n-C16:0ACP) | cytosol | 1.3.1.9 | WP_020333770.1 | -
3OAS180: 3-oxoacyl-[acyl-carrier-protein] synthase (n-C18:0) | H+ + Malonyl-[acyl-carrier protein] + Palmitoyl-ACP (n-C16:0ACP) => 3-Oxooctadecanoyl-[acyl-carrier protein] + Acyl carrier protein + CO2 | cytosol | 2.3.1.41 | WP_014232490.1 or WP_014232616.1 or WP_020334842.1 | -
3OAR180: 3-oxoacyl-[acyl-carrier-protein] reductase (n-C18:0) | 3-Oxooctadecanoyl-[acyl-carrier protein] + H+ + NADPH <=> (R)-3-Hydroxyoctadecanoyl-[acyl-carrier protein] + NADP+ | cytosol | 1.1.1.100 | WP_014233979.1 or WP_020333736.1 or WP_020334192.1 or WP_024372813.1 | -
3HAD180: 3-hydroxyacyl-[acyl-carrier-protein] dehydratase (n-C18:0) | (R)-3-Hydroxyoctadecanoyl-[acyl-carrier protein] => H2O + Trans-octadec-2-enoyl-[acyl-carrier protein] | cytosol | 4.2.1.61 | WP_014231880.1 or WP_014232754.1 | -
EAR180x: Enoyl-[acyl-carrier-protein] reductase (NADH) (n-C18:0) | H+ + NADH + Trans-octadec-2-enoyl-[acyl-carrier protein] => NAD+ + Octadecanoyl-ACP (n-C18:0ACP) | cytosol | 1.3.1.9 | WP_020333770.1 | -
AACPS1: Acyl-[acyl-carrier-protein] synthetase (n-C14:0) | Acyl carrier protein + ATP + Tetradecanoate (n-C14:0) => AMP + Myristoyl-ACP (n-C14:0ACP) + Diphosphate | cytosol | 6.2.1.20 | WP_004406112.1 or WP_020336159.1 | -
FA140ACPHi: Fatty-acyl-ACP hydrolase | H2O + Myristoyl-ACP (n-C14:0ACP) => Acyl carrier protein + H+ + Tetradecanoate (n-C14:0) | cytosol | 3.1.2.14 | WP_020334919.1 | -
AACPS2: Acyl-[acyl-carrier-protein] synthetase  (n-C14:1) | Acyl carrier protein + ATP + Tetradecenoate (n-C14:1) => AMP + Diphosphate + Cis-tetradec-7-enoyl-[acyl-carrier protein] (n-C14:1) | cytosol | 6.2.1.20 | WP_004406112.1 or WP_020336159.1 | -
3OAS161: 3-oxoacyl-[acyl-carrier-protein] synthase (n-C16:1) | H+ + Malonyl-[acyl-carrier protein] + Cis-tetradec-7-enoyl-[acyl-carrier protein] (n-C14:1) => 3-oxo-cis-palm-9-eoyl-[acyl-carrier protein] + Acyl carrier protein + CO2 | cytosol | 2.3.1.41 | WP_014232616.1 or WP_020334842.1 | -
3OAR161: 3-oxoacyl-[acyl-carrier-protein] reductase (n-C16:1) | 3-oxo-cis-palm-9-eoyl-[acyl-carrier protein] + H+ + NADPH => (R)-3-hydroxy-cis-palm-9-eoyl-[acyl-carrier protein] + NADP+ | cytosol | 1.1.1.100 | WP_014233979.1 or WP_020333736.1 or WP_020334192.1 or WP_024372813.1 | -
3HAD161: 3-hydroxyacyl-[acyl-carrier-protein] dehydratase (n-C16:1) | (R)-3-hydroxy-cis-palm-9-eoyl-[acyl-carrier protein] => H2O + Trans-3-cis-9-palmitoleoyl-[acyl-carrier protein] | cytosol | 4.2.1.61 | WP_014231880.1 or WP_014232754.1 | -
EAR161x: Enoyl-[acyl-carrier-protein] reductase (NADH) (n-C16:1) | H+ + NADH + Trans-3-cis-9-palmitoleoyl-[acyl-carrier protein] => Cis-hexadec-9-enoyl-[acyl-carrier protein] (n-C16:1) + NAD+ | cytosol | 1.3.1.9 | WP_020333770.1 | -
3OAS181: 3-oxoacyl-[acyl-carrier-protein] synthase (n-C18:1) | H+ + Cis-hexadec-9-enoyl-[acyl-carrier protein] (n-C16:1) + Malonyl-[acyl-carrier protein] => 3-oxo-cis-vacc-11-enoyl-[acyl-carrier protein] + Acyl carrier protein + CO2 | cytosol | 2.3.1.179 | WP_014232490.1 or WP_014232616.1 or WP_020334842.1 | -
3OAR181: 3-oxoacyl-[acyl-carrier-protein] reductase (n-C18:1) | 3-oxo-cis-vacc-11-enoyl-[acyl-carrier protein] + H+ + NADPH => (R)-3-hydroxy-cis-vacc-11-enoyl-[acyl-carrier protein] + NADP+ | cytosol | 1.1.1.100 | WP_014233979.1 or WP_020333736.1 or WP_020334192.1 or WP_024372813.1 | -
3HAD181: 3-hydroxyacyl-[acyl-carrier-protein] dehydratase (n-C18:1) | (R)-3-hydroxy-cis-vacc-11-enoyl-[acyl-carrier protein] => H2O + Trans-3-cis-11-vacceoyl-[acyl-carrier protein] | cytosol | 4.2.1.61 | WP_014231880.1 or WP_014232754.1 | -
EAR181x: Enoyl-[acyl-carrier-protein] reductase (NADH) (n-C18:1) | H+ + NADH + Trans-3-cis-11-vacceoyl-[acyl-carrier protein] => NAD+ + Cis-octadec-11-enoyl-[acyl-carrier protein] (n-C18:1) | cytosol | 1.3.1.9 | WP_020333770.1 | -
AACPS3: Acyl-[acyl-carrier-protein] synthetase  (n-C16:0) | Acyl carrier protein + ATP + Hexadecanoate (n-C16:0) => AMP + Palmitoyl-ACP (n-C16:0ACP) + Diphosphate | cytosol | 6.2.1.20 | WP_004406112.1 or WP_020336159.1 | -
FA160ACPHi: Fatty-acyl-ACP hydrolase | H2O + Palmitoyl-ACP (n-C16:0ACP) => Acyl carrier protein + H+ + Hexadecanoate (n-C16:0) | cytosol | 3.1.2.14 | WP_020334919.1 | -
AACPS4: Acyl-[acyl-carrier-protein] synthetase  (n-C16:1) | Acyl carrier protein + ATP + Hexadecenoate (n-C16:1) => AMP + Cis-hexadec-9-enoyl-[acyl-carrier protein] (n-C16:1) + Diphosphate | cytosol | - | WP_004406112.1 or WP_020336159.1 | -
FA161ACPHi: Fatty-acyl-ACP hydrolase | H2O + Cis-hexadec-9-enoyl-[acyl-carrier protein] (n-C16:1) => Acyl carrier protein + H+ + Hexadecenoate (n-C16:1) | cytosol | 3.1.2.14 | WP_020334919.1 | -
AACPS5: Acyl-[acyl-carrier-protein] synthetase  (n-C18:1) | Acyl carrier protein + ATP + Octadecenoate (n-C18:1) => AMP + Cis-octadec-11-enoyl-[acyl-carrier protein] (n-C18:1) + Diphosphate | cytosol | - | WP_004406112.1 or WP_020336159.1 | -
AACPS6: Acyl-[acyl-carrier-protein] synthetase  (n-C18:0) | Acyl carrier protein + ATP + Octadecanoate (n-C18:0) => AMP + Octadecanoyl-ACP (n-C18:0ACP) + Diphosphate | cytosol | 6.2.1.20 | WP_004406112.1 or WP_020336159.1 | -
AACPS7: Acyl-[acyl-carrier-protein] synthetase  (n-C12:0) | Acyl carrier protein + ATP + Dodecanoate (n-C12:0) => AMP + Dodecanoyl-ACP (n-C12:0ACP) + Diphosphate | cytosol | 6.2.1. | WP_004406112.1 or WP_020336159.1 | -
FA120ACPHi: Fatty-acyl-ACP hydrolase | Dodecanoyl-ACP (n-C12:0ACP) + H2O => Acyl carrier protein + Dodecanoate (n-C12:0) + H+ | cytosol | 3.1.2.21 | WP_020334919.1 | -
AACPS8: Acyl-[acyl-carrier-protein] synthetase  (n-C10:0) | Acyl carrier protein + ATP + Decanoate (n-C10:0) => AMP + Decanoyl-ACP (n-C10:0ACP) + Diphosphate | cytosol | 6.2.1.20 | WP_004406112.1 or WP_020336159.1 | -
FA100ACPHi: Fatty-acyl-ACP hydrolase | Decanoyl-ACP (n-C10:0ACP) + H2O => Acyl carrier protein + Decanoate (n-C10:0) + H+ | cytosol | 3.1.2.21 | WP_020334919.1 | -
AACPS9: Acyl-[acyl-carrier-protein] synthetase  (n-C8:0) | Acyl carrier protein + ATP + Octanoate (n-C8:0) => AMP + Octanoyl-ACP (n-C8:0ACP) + Diphosphate | cytosol | 6.2.1. | WP_004406112.1 or WP_020336159.1 | -
FA80ACPHi: Fatty-acyl-ACP hydrolase | H2O + Octanoyl-ACP (n-C8:0ACP) => Acyl carrier protein + H+ + Octanoate (n-C8:0) | cytosol | 3.1.2.21 | WP_020334919.1 | -
FA141ACPHi: Fatty-acyl-ACP hydrolase | H2O + Cis-tetradec-7-enoyl-[acyl-carrier protein] (n-C14:1) => Acyl carrier protein + H+ + Tetradecenoate (n-C14:1) | cytosol | 3.1.2.14 | WP_020334919.1 | -
T2DECAI: Trans-2-decenoyl-ACP isomerase | Trans-Dec-2-enoyl-[acyl-carrier protein] <=> Cis-dec-3-enoyl-[acyl-carrier protein] (n-C10:1) | cytosol | - | WP_014231880.1 | -
3OAS121: 3-oxoacyl-[acyl-carrier-protein] synthase (n-C12:1) | Cis-dec-3-enoyl-[acyl-carrier protein] (n-C10:1) + H+ + Malonyl-[acyl-carrier protein] => 3-oxo-cis-dodec-5-enoyl-[acyl-carrier protein] + Acyl carrier protein + CO2 | cytosol | 2.3.1.41 | WP_014232616.1 or WP_020334842.1 | -
3OAR121: 3-oxoacyl-[acyl-carrier-protein] reductase (n-C12:1) | 3-oxo-cis-dodec-5-enoyl-[acyl-carrier protein] + H+ + NADPH => (R)-3-hydroxy-cis-dodec-5-enoyl-[acyl-carrier protein] + NADP+ | cytosol | 1.1.1.100 | WP_014233979.1 or WP_020333736.1 or WP_020334192.1 or WP_024372813.1 | -
3HAD121: 3-hydroxyacyl-[acyl-carrier-protein] dehydratase (n-C12:1) | (R)-3-hydroxy-cis-dodec-5-enoyl-[acyl-carrier protein] => H2O + Trans-3-cis-5-dodecenoyl-[acyl-carrier protein] | cytosol | 4.2.1.61 | WP_014231880.1 or WP_014232754.1 | -
EAR121x: Enoyl-[acyl-carrier-protein] reductase (NADH) (n-C12:1) | H+ + NADH + Trans-3-cis-5-dodecenoyl-[acyl-carrier protein] => Cis-dodec-5-enoyl-[acyl-carrier protein] (n-C12:1) + NAD+ | cytosol | 1.3.1.9 | WP_020333770.1 | -
3OAS141: 3-oxoacyl-[acyl-carrier-protein] synthase (n-C14:1) | Cis-dodec-5-enoyl-[acyl-carrier protein] (n-C12:1) + H+ + Malonyl-[acyl-carrier protein] => 3-oxo-cis-myristol-7-eoyl-[acyl-carrier protein] + Acyl carrier protein + CO2 | cytosol | 2.3.1.41 | WP_014232616.1 or WP_020334842.1 | -
3OAR141: 3-oxoacyl-[acyl-carrier-protein] reductase (n-C14:1) | 3-oxo-cis-myristol-7-eoyl-[acyl-carrier protein] + H+ + NADPH => (R)-3-hydroxy-cis-myristol-7-eoyl-[acyl-carrier protein] + NADP+ | cytosol | 1.1.1.100 | WP_014233979.1 or WP_020333736.1 or WP_020334192.1 or WP_024372813.1 | -
3HAD141: 3-hydroxyacyl-[acyl-carrier-protein] dehydratase (n-C14:1) | (R)-3-hydroxy-cis-myristol-7-eoyl-[acyl-carrier protein] => H2O + Trans-3-cis-7-myristoleoyl-[acyl-carrier protein] | cytosol | 4.2.1.61 | WP_014231880.1 or WP_014232754.1 | -
EAR141x: Enoyl-[acyl-carrier-protein] reductase (NADH) (n-C14:1) | H+ + NADH + Trans-3-cis-7-myristoleoyl-[acyl-carrier protein] => NAD+ + Cis-tetradec-7-enoyl-[acyl-carrier protein] (n-C14:1) | cytosol | 1.3.1.9 | WP_020333770.1 | -
ALAALAr: D-alanine-D-alanine ligase (reversible) | 2 D-Alanine + ATP <=> ADP + D-Alanyl-D-alanine + H+ + Phosphate | cytosol | 6.3.2.4 | WP_020334883.1 | -
UGMDDS: UDP-N-acetylmuramoyl-L-alanyl-D-glutamyl-meso-2,6-diaminopimeloyl-D-alanyl-D-alanine synthetase | D-Alanyl-D-alanine + ATP + UDP-N-acetylmuramoyl-L-alanyl-D-gamma-glutamyl-meso-2,6-diaminopimelate => ADP + H+ + Phosphate + UDP-N-acetylmuramoyl-L-alanyl-D-glutamyl-meso-2,6-diaminopimeloyl-D-alanyl-D-alanine | cytosol | 6.3.2.10 | WP_020335886.1 | -
PAPPT3: Phospho-N-acetylmuramoyl-pentapeptide-transferase (meso-2,6-diaminopimelate) | Undecaprenyl phosphate + UDP-N-acetylmuramoyl-L-alanyl-D-glutamyl-meso-2,6-diaminopimeloyl-D-alanyl-D-alanine => Undecaprenyl-diphospho-N-acetylmuramoyl-L-alanyl-D-glutamyl-meso-2,6-diaminopimeloyl-D-alanyl-D-alanine + UMP | cytosol | 2.7.8.13 | WP_014230799.1 | -
UAGPT3: UDP-N-acetylglucosamine-N-acetylmuramyl-(pentapeptide)pyrophosphoryl-undecaprenol N-acetylglucosamine transferase | UDP-N-acetyl-D-glucosamine + Undecaprenyl-diphospho-N-acetylmuramoyl-L-alanyl-D-glutamyl-meso-2,6-diaminopimeloyl-D-alanyl-D-alanine => H+ + Undecaprenyl-diphospho-N-acetylmuramoyl-(N-acetylglucosamine)-L-ala-D-glu-meso-2,6-diaminopimeloyl-D-ala-D-ala + UDP | cytosol | 2.4.1.227 | WP_020335890.1 | -
ETHAAL: Ethanolamine ammonia-lyase | Ethanolamine => Acetaldehyde + Ammonium | cytosol | 4.3.1.7 | WP_014233608.1 or WP_020334398.1 or (WP_014233608.1 and WP_020334398.1) | -
FACOAL100t2pp: Fatty-acid-CoA ligase (decanoate transport via vectoral Co-A coupling) | ATP [cytosol] + CoA [cytosol] + Decanoate (n-C10:0) [periplasm] + H+ [periplasm] => AMP [cytosol] + Decanoyl-CoA (n-C10:0CoA) [cytosol] + H+ [cytosol] + Diphosphate [cytosol] | several | - | WP_020333762.1 or WP_020334442.1 or WP_020336111.1 | -
FACOAE100: Fatty-acid-CoA thioesterase (decanoate) | Decanoyl-CoA (n-C10:0CoA) + H2O => CoA + Decanoate (n-C10:0) + H+ | cytosol | 3.1.2.2 | WP_020332800.1 | -
FACOAL120t2pp: Fatty-acid-CoA ligase (dodecanoate transport via vectoral Co-A coupling) | ATP [cytosol] + CoA [cytosol] + Dodecanoate (n-C12:0) [periplasm] + H+ [periplasm] => AMP [cytosol] + Dodecanoyl-CoA (n-C12:0CoA) [cytosol] + H+ [cytosol] + Diphosphate [cytosol] | several | - | WP_020333762.1 or WP_020334442.1 or WP_020336111.1 | -
FACOAE120: Fatty-acid-CoA thioesterase (dodecanoate) | Dodecanoyl-CoA (n-C12:0CoA) + H2O => CoA + Dodecanoate (n-C12:0) + H+ | cytosol | 3.1.2.2 | WP_020332800.1 | -
FACOAL140t2pp: Fatty-acid-CoA ligase (tetradecanoate transport via vectoral Co-A coupling) | ATP [cytosol] + CoA [cytosol] + H+ [periplasm] + Tetradecanoate (n-C14:0) [periplasm] => AMP [cytosol] + H+ [cytosol] + Diphosphate [cytosol] + Tetradecanoyl-CoA (n-C14:0CoA) [cytosol] | several | - | WP_020333762.1 or WP_020334442.1 or WP_020336111.1 | -
FACOAE140: Fatty-acid-CoA thioesterase (tetradecanoate) | H2O + Tetradecanoyl-CoA (n-C14:0CoA) => CoA + H+ + Tetradecanoate (n-C14:0) | cytosol | 3.1.2.2 | WP_014234860.1 or WP_020332800.1 | -
FACOAL141t2pp: Fatty-acid-CoA ligase (tetradecenoate transport via vectoral Co-A coupling) | ATP [cytosol] + CoA [cytosol] + H+ [periplasm] + Tetradecenoate (n-C14:1) [periplasm] => AMP [cytosol] + H+ [cytosol] + Diphosphate [cytosol] + Tetradecenoyl-CoA (n-C14:1CoA) [cytosol] | several | - | WP_020333762.1 or WP_020334442.1 or WP_020336111.1 | -
FACOAE141: Fatty-acid-CoA thioesterase (tetradecenoate) | H2O + Tetradecenoyl-CoA (n-C14:1CoA) => CoA + H+ + Tetradecenoate (n-C14:1) | cytosol | - | WP_020332800.1 | -
FACOAL160t2pp: Fatty-acid-CoA ligase (hexadecanoate transport via vectoral Co-A coupling) | ATP [cytosol] + CoA [cytosol] + H+ [periplasm] + Hexadecanoate (n-C16:0) [periplasm] => AMP [cytosol] + H+ [cytosol] + Palmitoyl-CoA (n-C16:0CoA) [cytosol] + Diphosphate [cytosol] | several | - | WP_020333762.1 or WP_020334442.1 or WP_020336111.1 | -
FACOAE160: Fatty-acid-CoA thioesterase (hexadecanoate) | H2O + Palmitoyl-CoA (n-C16:0CoA) => CoA + H+ + Hexadecanoate (n-C16:0) | cytosol | 3.1.2.22 | WP_014234860.1 or WP_020332800.1 | -
FACOAL161t2pp: Fatty-acid-CoA ligase (hexadecenoate transport via vectoral Co-A coupling) | ATP [cytosol] + CoA [cytosol] + H+ [periplasm] + Hexadecenoate (n-C16:1) [periplasm] => AMP [cytosol] + H+ [cytosol] + Hexadecenoyl-CoA (n-C16:1CoA) [cytosol] + Diphosphate [cytosol] | several | - | WP_020333762.1 or WP_020334442.1 or WP_020336111.1 | -
FACOAE161: Fatty-acid-CoA thioesterase (hexadecenoate) | H2O + Hexadecenoyl-CoA (n-C16:1CoA) => CoA + H+ + Hexadecenoate (n-C16:1) | cytosol | - | WP_014234860.1 or WP_020332800.1 | -
FACOAL180t2pp: Fatty-acid-CoA ligase (octadecanoate transport via vectoral Co-A coupling) | ATP [cytosol] + CoA [cytosol] + H+ [periplasm] + Octadecanoate (n-C18:0) [periplasm] => AMP [cytosol] + H+ [cytosol] + Diphosphate [cytosol] + Stearoyl-CoA (n-C18:0CoA) [cytosol] | several | - | WP_020333762.1 or WP_020334442.1 or WP_020336111.1 | -
FACOAE180: Fatty-acid-CoA thioesterase (octadecanoate) | H2O + Stearoyl-CoA (n-C18:0CoA) => CoA + H+ + Octadecanoate (n-C18:0) | cytosol | 3.1.2.2 | WP_020332800.1 | -
FACOAL181t2pp: Fatty-acid-CoA ligase (octadecenoate transport via vectoral Co-A coupling) | ATP [cytosol] + CoA [cytosol] + H+ [periplasm] + Octadecenoate (n-C18:1) [periplasm] => AMP [cytosol] + H+ [cytosol] + Octadecenoyl-CoA (n-C18:1CoA) [cytosol] + Diphosphate [cytosol] | several | - | WP_020333762.1 or WP_020334442.1 or WP_020336111.1 | -
FACOAE181: Fatty-acid-CoA thioesterase (octadecenoate) | H2O + Octadecenoyl-CoA (n-C18:1CoA) => CoA + H+ + Octadecenoate (n-C18:1) | cytosol | - | WP_020332800.1 | -
FACOAL60t2pp: Fatty-acid-CoA ligase (hexanoate transport via vectoral Co-A coupling) | ATP [cytosol] + CoA [cytosol] + H+ [periplasm] + Hexanoate (n-C6:0) [periplasm] => AMP [cytosol] + H+ [cytosol] + Hexanoyl-CoA (n-C6:0CoA) [cytosol] + Diphosphate [cytosol] | several | - | WP_020333762.1 or WP_020334442.1 or WP_020336111.1 | -
FACOAE60: Fatty-acid-CoA thioesterase (hexanoate) | H2O + Hexanoyl-CoA (n-C6:0CoA) => CoA + H+ + Hexanoate (n-C6:0) | cytosol | - | WP_020332800.1 | -
FACOAL80t2pp: Fatty-acid-CoA ligase (octanoate transport via vectoral Co-A coupling) | ATP [cytosol] + CoA [cytosol] + H+ [periplasm] + Octanoate (n-C8:0) [periplasm] => AMP [cytosol] + H+ [cytosol] + Octanoyl-CoA (n-C8:0CoA) [cytosol] + Diphosphate [cytosol] | several | - | WP_020333762.1 or WP_020334442.1 or WP_020336111.1 | -
FACOAE80: Fatty-acid-CoA thioesterase (octanoate) | H2O + Octanoyl-CoA (n-C8:0CoA) => CoA + H+ + Octanoate (n-C8:0) | cytosol | - | WP_020332800.1 | -
G1PACT: Glucosamine-1-phosphate N-acetyltransferase | Acetyl-CoA + D-Glucosamine 1-phosphate => N-Acetyl-D-glucosamine 1-phosphate + CoA + H+ | cytosol | 2.3.1.157 | WP_014233410.1 | -
UAGDP: UDP-N-acetylglucosamine diphosphorylase | N-Acetyl-D-glucosamine 1-phosphate + H+ + UTP => Diphosphate + UDP-N-acetyl-D-glucosamine | cytosol | 2.7.7.23 | WP_014233410.1 | -
ACGAMT: UDP-N-acetylglucosamine:undecaprenylphosphate N-acetylglucosamine -1-phosphate transferase | UDP-N-acetyl-D-glucosamine + Undecaprenyl phosphate => UMP + Undecaprenyl diphospho N-acetyl-glucosamine | cytosol | - | WP_020335737.1 | -
ACMAMUT: UDP-N-acetyl-D-mannosaminuronic acid transferase | UDP-N-acetyl-D-mannosaminouronate + Undecaprenyl diphospho N-acetyl-glucosamine => H+ + UDP + Undecaprenyl-diphospho-N-acetylglucosamine-N-acetylmannosaminuronate | cytosol | 2.4.1.180 | - | -
AADDGT: DTDP-N-4-acetamido-4,6-dideoxy-D-galactose transferase | DTDP-4-acetamido-4,6-dideoxy-D-galactose + Undecaprenyl-diphospho-N-acetylglucosamine-N-acetylmannosaminuronate => DTDP + H+ + Undecaprenyl-diphospho N-acetylglucosamine-N-acetylmannosaminuronate-N-acetamido-4,6-dideoxy-D-galactose | cytosol | 2.4.1.325 | - | -
UAG2E: UDP-N-acetylglucosamine 2-epimerase | UDP-N-acetyl-D-glucosamine <=> UDP-N-acetyl-D-mannosamine | cytosol | 5.1.3.14 | - | -
UACMAMO: UDP-N-acetyl-D-mannosamine oxidoreductase | H2O + 2 NAD+ + UDP-N-acetyl-D-mannosamine => 3 H+ + 2 NADH + UDP-N-acetyl-D-mannosaminouronate | cytosol | 1.1.1.336 | WP_020335773.1 | -
UAGCVT: UDP-N-acetylglucosamine 1-carboxyvinyltransferase | Phosphoenolpyruvate + UDP-N-acetyl-D-glucosamine => Phosphate + UDP-N-acetyl-3-O-(1-carboxyvinyl)-D-glucosamine | cytosol | 2.5.1.7 | WP_020334485.1 | -
UAPGR: UDP-N-acetylenolpyruvoylglucosamine reductase | H+ + NADPH + UDP-N-acetyl-3-O-(1-carboxyvinyl)-D-glucosamine => NADP+ + UDP-N-acetylmuramate | cytosol | 1.3.1.98 | WP_020334019.1 | -
UAMAS: UDP-N-acetylmuramoyl-L-alanine synthetase | L-Alanine + ATP + UDP-N-acetylmuramate => ADP + H+ + Phosphate + UDP-N-acetylmuramoyl-L-alanine | cytosol | 6.3.2.8 | WP_020335891.1 | -
UAMAGS: UDP-N-acetylmuramoyl-L-alanyl-D-glutamate synthetase | ATP + D-Glutamate + UDP-N-acetylmuramoyl-L-alanine => ADP + H+ + Phosphate + UDP-N-acetylmuramoyl-L-alanyl-D-glutamate | cytosol | 6.3.2.9 | WP_020335888.1 | -
UAAGDS: UDP-N-acetylmuramoyl-L-alanyl-D-glutamyl-meso-2,6-diaminopimelate synthetase | Meso-2,6-Diaminoheptanedioate + ATP + UDP-N-acetylmuramoyl-L-alanyl-D-glutamate => ADP + H+ + Phosphate + UDP-N-acetylmuramoyl-L-alanyl-D-gamma-glutamyl-meso-2,6-diaminopimelate | cytosol | 6.3.2.13 | WP_020335885.1 | -
G1PTT: Glucose-1-phosphate thymidylyltransferase | DTTP + D-Glucose 1-phosphate + H+ => DTDPglucose + Diphosphate | cytosol | 2.7.7.24 | WP_020335762.1 | -
TDPGDH: DTDPglucose 4,6-dehydratase | DTDPglucose => DTDP-4-dehydro-6-deoxy-D-glucose + H2O | cytosol | 4.2.1.46 | WP_020335553.1 or WP_020335757.1 | -
TDPAGTA: DTDP-4-amino-4,6-dideoxy-D-glucose transaminase | DTDP-4-dehydro-6-deoxy-D-glucose + L-Glutamate => 2-Oxoglutarate + DTDP-4-amino-4,6-dideoxy-D-galactose | cytosol | 2.6.1.59 | - | -
TDPADGAT: DTDP-4-amino-4,6-dideoxy-D-glucose acetyltransferase | Acetyl-CoA + DTDP-4-amino-4,6-dideoxy-D-galactose => CoA + DTDP-4-acetamido-4,6-dideoxy-D-galactose + H+ | cytosol | 2.3.1.210 | - | -
TDPDRE: DTDP-4-dehydrorhamnose 3,5-epimerase | DTDP-4-dehydro-6-deoxy-D-glucose => DTDP-4-dehydro-6-deoxy-L-mannose | cytosol | 5.1.3.13 | WP_020335761.1 | -
TDPDRR: DTDP-4-dehydrorhamnose reductase | DTDP-4-dehydro-6-deoxy-L-mannose + H+ + NADPH => DTDP-L-rhamnose + NADP+ | cytosol | 1.1.1.133 | WP_020335758.1 | -
GALUi: UTP-glucose-1-phosphate uridylyltransferase (irreversible) | D-Glucose 1-phosphate + H+ + UTP => Diphosphate + UDPglucose | cytosol | 2.7.7.9 | WP_014233119.1 | -
UDPGD: UDPglucose 6-dehydrogenase | H2O + 2 NAD+ + UDPglucose => 3 H+ + 2 NADH + UDP-D-glucuronate | cytosol | 1.1.1.22 | WP_020335767.1 | -
GF6PTA: Glutamine-fructose-6-phosphate transaminase | D-Fructose 6-phosphate + L-Glutamine => D-Glucosamine 6-phosphate + L-Glutamate | cytosol | 2.6.1.16 | WP_020335851.1 | -
PGAMT: Phosphoglucosamine mutase | D-Glucosamine 1-phosphate <=> D-Glucosamine 6-phosphate | cytosol | 5.4.2.10 | WP_020333907.1 | -
GLUR: Glutamate racemase | D-Glutamate <=> L-Glutamate | cytosol | 5.1.1.3 | WP_014233294.1 | -
MI1PP: Myo-inositol 1-phosphatase | H2O + 1D-myo-Inositol 1-phosphate => Myo-Inositol + Phosphate | cytosol | 3.1.3.25 | WP_014230926.1 | -
PLIPA2: Phosphlipase A (phosphatidylethanolamine) | H2O + 0.02 Phosphatidylethanolamine (ecoli) => H+ + 0.36 Hexadecanoate (n-C16:0) + 0.07 Hexadecenoate (n-C16:1) + 0.5 Octadecenoate (n-C18:1) + 0.02 Tetradecanoate (n-C14:0) + 0.05 Tetradecenoate (n-C14:1) + 0.02 Acyl-glycerophosphoethanolamine (E.coli) | cytosol | - | - | -
LPLIPA2: Lysophospholipase L (acyl-glycerophosphoethanolamine) | H2O + 0.02 Acyl-glycerophosphoethanolamine (E.coli) => Sn-Glycero-3-phosphoethanolamine + H+ + 0.36 Hexadecanoate (n-C16:0) + 0.07 Hexadecenoate (n-C16:1) + 0.5 Octadecenoate (n-C18:1) + 0.02 Tetradecanoate (n-C14:0) + 0.05 Tetradecenoate (n-C14:1) | cytosol | - | - | -
UDCPDP: Undecaprenyl-diphosphatase | H2O + Undecaprenyl diphosphate => H+ + Phosphate + Undecaprenyl phosphate | cytosol | - | WP_014230759.1 or WP_024372613.1 | -
UPLA4NT: Undecaprenyl phosphate 4-amino-4-deoxy L-arabinose synthase | Undecaprenyl phosphate + Uridine 5''-diphospho-{beta}-4-deoxy-4-amino-L-arabinose => Undecaprenyl phosphate-4-amino-4-deoxy-L-arabinose + UDP | cytosol | - | WP_014232459.1 or WP_020335006.1 | -
UDCPDPex: Undecaprenyl-diphosphatase (periplasm) | H2O + Undecaprenyl diphosphate => H+ + Phosphate + Undecaprenyl phosphate | extracellular space | - | WP_014230759.1 | -
UDCPDPpp: Undecaprenyl-diphosphatase (periplasm) | H2O + Undecaprenyl diphosphate => H+ + Phosphate + Undecaprenyl phosphate | periplasm | - | WP_014230759.1 or WP_024372613.1 | -
UDPGALM: UDPgalactopyranose mutase | UDPgalactose => UDP-D-galacto-1,4-furanose | cytosol | 5.4.99.9 | WP_014230594.1 | -
DAGK_EC: Diacylglycerol kinase | ATP + 0.02 1,2-Diacylglycerol (E.coli) => ADP + H+ + 0.02 Phosphatidate (E.coli) | cytosol | - | WP_014230592.1 | -
PAPA_EC: Phosphatidate phosphatase | H2O + 0.02 Phosphatidate (E.coli) => Phosphate + 0.02 1,2-Diacylglycerol (E.coli) | cytosol | - | - | -